Organism: Caldithrix abyssi DSM 13497 LF13, genome GCF_001886815.1 (Other_Bacteria); 1 of 2 orthologous groups of one pathway present.

- AsnB, Asparagine synthetase B (glutamine-hydrolyzing) (COG0367; EC 6.3.5.4): Cabys_RS09430 (WP_006930103.1, 658 aa), Cabys_RS15785 (WP_006927129.1, 573 aa), Cabys_RS15835 (WP_006927140.1, 604 aa)
Not found in this genome: AsnA (COG2502)

Pathway or system: Asparagine biosynthesis.
